Type IVB secretion/DNA transfer system in Methanosarcina acetivorans C2A

Genome GCF_000007345.1 (Euryarchaeota); 1 of 7 orthologous groups present.

- DotG, Type IVB secretion/DNA transfer system protein DotG/IcmE, contains pentapeptide repeats (COG1357): MA_RS02635 (WP_011020556.1, 172 aa), MA_RS12200 (WP_011022329.1, 337 aa), MA_RS17380 (WP_011023258.1, 299 aa), MA_RS17580 (WP_157860302.1, 579 aa), MA_RS26235 (WP_011021891.1, 560 aa)
Not found in this genome: DotC (COG6034), DotD (COG6035), DotE (COG6036), DotF (COG6037), DotH (COG6038), DotN (COG6039)
